Organism: Glycine max
Source: MapMan bin assignment (PLAZA 5.0)

Genes assigned to this bin (7):
Glyma.09G081380, Glyma.09G081420, Glyma.11G176306, LOC100794070, LOC100818339, LOC102659898, LOC121175149

MapMan bin: Cell cycle organisation > germline development > gamete fusion > gamete membrane fusogen (HAP2)
Identifier: 13.7.2.1
Parent bin: Cell cycle organisation > germline development > gamete fusion
